Alanine, aspartate and glutamate metabolism in Protochlamydia amoebophila (strain UWE25)
Subsystem of Path2Models BMID000000140221, a genome-scale metabolic model of Protochlamydia amoebophila (strain UWE25). It holds 16 reactions and 10 genes.
The model assigns no subsystems; reactions are grouped by the KEGG pathway of their KEGG reaction, so a group may be only a fragment of its pathway. Arrows are two-way because the pipeline did not curate directions.

reaction | equation | compartment | EC | gene rule | PMID
MNXR32767_i: L-Glutamate:ammonia ligase (ADP-forming) | H(+) + L-glutamine zwitterion + ADP + phosphate <-> NH4(+) + ATP + L-glutamate | intracellular | 6.3.1.2 | pc1240 | -
MNXR32641_i: L-Aspartate:2-oxoglutarate aminotransferase | oxaloacetate + L-glutamate <-> 2-oxoglutarate + L-aspartate(1-) | intracellular | 2.6.1.1 | pc0069 | -
MNXR32818_i: L-glutamate:NAD+ oxidoreductase (deaminating) | H2O + NAD(+) + L-glutamate <-> H(+) + NADH(2-) + NH4(+) + 2-oxoglutarate | intracellular | 1.4.1.2, 1.4.1.3, 1.4.1.4 | pc1496 or pc0069 | -
MNXR31608_i: L-glutamate:NAD+ oxidoreductase (transaminating) | H(+) + NADH(2-) + 2-oxoglutarate + L-glutamine zwitterion <-> NAD(+) + 2 L-glutamate | intracellular | 1.4.1.14 | pc0069 or pc1496 | -
MNXR32068_i: (S)-1-pyrroline-5-carboxylate:NAD+ oxidoreductase | 2 H2O + (S)-1-pyrroline-5-carboxylate + NAD(+) <-> H(+) + NADH(2-) + L-glutamate | intracellular | 1.5.1.-, 1.5.1.12 | pc0033 | -
MNXR32829_i: (S)-1-pyrroline-5-carboxylate:NADP+ oxidoreductase | 2 H2O + (S)-1-pyrroline-5-carboxylate + NADP(+) <-> H(+) + NADPH + L-glutamate | intracellular | 1.5.1.12 | pc0033 | -
MNXR37162_i: L-glutamine:D-fructose-6-phosphate isomerase (deaminating) | L-glutamine zwitterion + beta-D-fructofuranose 6-phosphate(2-) <-> 2-ammonio-2-deoxy-D-glucopyranose 6-phosphate(1-) + L-glutamate | intracellular | 2.6.1.16 | pc1306 or MetaCyc_GH0M_1336_MONOMER | -
MNXR32746_i: L-Glutamine amidohydrolase | H2O + L-glutamine zwitterion <-> NH4(+) + L-glutamate | intracellular | 1.4.1.13, 1.4.7.1, 3.5.1.2, 3.5.1.38, 4.3.3.6, 6.3.5.4, 6.3.5.5 | pc1240 or MetaCyc_GH0M_241_MONOMER | -
MNXR31609_i: L-Glutamate:NADP+ oxidoreductase (transaminating) | H(+) + 2-oxoglutarate + L-glutamine zwitterion + NADPH <-> NADP(+) + 2 L-glutamate | intracellular | 1.4.1.13 | pc0069 or pc1496 | -
MNXR33333_i: L-Glutamate:NADP+ oxidoreductase (deaminating) | H2O + NADP(+) + L-glutamate <-> H(+) + NH4(+) + 2-oxoglutarate + NADPH | intracellular | 1.4.1.13, 1.4.1.2, 1.4.1.3, 1.4.1.4 | pc0069 or pc1496 | -
MNXR32635_i: L-Alanine:2-oxoglutarate aminotransferase | pyruvate + L-glutamate <-> 2-oxoglutarate + L-alanine zwitterion | intracellular | 2.6.1.2 | pc1486 or pc0069 | -
MNXR621_i: L-Alanine:NAD+ oxidoreductase (deaminating) | H2O + L-alanine zwitterion + NAD(+) <-> H(+) + NADH(2-) + NH4(+) + pyruvate | intracellular | 1.4.1.1 | pc1486 or MetaCyc_GH0M_1518_MONOMER | -
MNXR574_i: L-Alanine:glyoxylate aminotransferase | pyruvate + glycine <-> L-alanine zwitterion + glyoxylate | intracellular | 2.6.1.44 | pc1486 | -
MNXR14595_i: L-alanine:oxaloacetate aminotransferase | pyruvate + L-aspartate(1-) <-> L-alanine zwitterion + oxaloacetate | intracellular | 2.6.1.12 | pc1486 | -
MNXR54990_i: IMP:L-aspartate ligase (GDP-forming) | H(+) + IMP(2-) + L-aspartate(1-) + GTP <-> 2 H(+) + GDP(2-) + N(6)-(1,2-dicarboxylatoethyl)-AMP(4-) + phosphate | intracellular | 6.3.4.4 | - | -
MNXR514_i: N6-(1,2-dicarboxyethyl)AMP AMP-lyase (fumarate-forming) | AMP + fumarate(2-) <-> N(6)-(1,2-dicarboxylatoethyl)-AMP(4-) | intracellular | 4.3.2.2 | MetaCyc_GH0M_1696_MONOMER | -